Streptococcus pneumoniae 2245STDY5775545

Carbohydrate-active enzymes of this genome, by CAZy family (locus or protein name [GenBank protein]).
Taxonomy ID: 1313
Lineage: cellular organisms; Bacteria; Bacillati; Bacillota; Bacilli; Lactobacillales; Streptococcaceae; Streptococcus
Glycoside Hydrolases (GH) in 40 proteins; GlycosylTransferases (GT) in 45 proteins; Polysaccharide Lyases (PL) in 2 proteins; Carbohydrate Esterases (CE) in 3 proteins; Carbohydrate-Binding Modules (CBM) in 17 proteins

GH1 (6): SAMEA2434504_01160 (LacG) [VFH73154.1]; SAMEA2434504_00727 (BglA) (fragment) [VFH72307.1]; SAMEA2434504_00585 (BglH) [VFH72030.1]; SAMEA2434504_00345 (CelA) [VFH71561.1]; SAMEA2434504_00299 (Gmud_1) [VFH71471.1]; SAMEA2434504_01898 (Gmud_2) [VFH74572.1]
GH2+CBM71+CBM71 (1): SAMEA2434504_00644 (LacZ) [VFH72149.1]
GH13 (5): SAMEA2434504_00381 (DexB) [VFH71633.1]; SAMEA2434504_01763 (TreC) [VFH74331.1]; SAMEA2434504_01772 (GtfA) [VFH74349.1]; SAMEA2434504_01031 (NplT) (fragment) [VFH72901.1]; SAMEA2434504_01300 (AmyS) [VFH73426.1]
GH20 (1): SAMEA2434504_02028 [VFH74806.1]
GH20+GH20 (1): SAMEA2434504_00106 (Strh_1) [VFH71065.1]
GH23 (1): SAMEA2434504_01011 [VFH72860.1]
GH25 (2): SAMEA2434504_00972 [VFH72788.1]; SAMEA2434504_01480 (LytC) [VFH73779.1]
GH29 (1): SAMEA2434504_02033 [VFH74816.1]
GH31 (1): SAMEA2434504_00354 (YicI) [VFH71579.1]
GH32 (2): SAMEA2434504_01687 (SacA) [VFH74183.1]; SAMEA2434504_01608 (ScrB) [VFH74028.1]
GH35 (1): SAMEA2434504_00108 (BgaC) [VFH71069.1]
GH36 (1): SAMEA2434504_01776 (AgaN) [VFH74357.1]
GH38 (1): SAMEA2434504_02030 (MngB) [VFH74810.1]
GH73 (1): SAMEA2434504_00951 (Lytb_4) [VFH72746.1]
GH77 (1): SAMEA2434504_01994 (MalM) [VFH74738.1]
GH85+CBM32 (1): SAMEA2434504_00521 (Strh_2) [VFH71904.1]
GH88 (1): SAMEA2434504_00363 (UgL) [VFH71597.1]
GH92 (1): SAMEA2434504_02032 [VFH74814.1]
GH95 (2): SAMEA2434504_01541 [VFH73897.1]; SAMEA2434504_02045 [VFH74840.1]
GH98+CBM47+CBM47+CBM47 (1): SAMEA2434504_02044 [VFH74838.1]
GH101+CBM32 (1): SAMEA2434504_00403 [VFH71677.1]
GH125 (1): SAMEA2434504_02031 [VFH74812.1]
GT2 (12): SAMEA2434504_01656 (fragment) [VFH74124.1]; SAMEA2434504_01660 (Hyad_5) [VFH74132.1]; SAMEA2434504_01657 (fragment) [VFH74126.1]; SAMEA2434504_01505 (GtrB) [VFH73827.1]; SAMEA2434504_00123 (Kfoc_1) (fragment) [VFH71099.1]; SAMEA2434504_01658 (Hyad_4) [VFH74128.1]; SAMEA2434504_01653 (Hyad_3) [VFH74118.1]; SAMEA2434504_01284 (Hyad_1) [VFH73394.1]; SAMEA2434504_00179 (Kfoc_2) (fragment) [VFH71211.1]; SAMEA2434504_00142 (PgaC) [VFH71137.1]; SAMEA2434504_01650 (Hyad_2) [VFH74112.1]; SAMEA2434504_00124 (fragment) [VFH71101.1]
GT2+GT8 (1): SAMEA2434504_01663 (Gspa_8) [VFH74138.1]
GT4 (7): SAMEA2434504_00391 (Msha_2) [VFH71653.1]; SAMEA2434504_01285 (CotsA) [VFH73396.1]; SAMEA2434504_00389 [VFH71649.1]; SAMEA2434504_01060 (MgtA) [VFH72955.1]; SAMEA2434504_00178 (Msha_1) (fragment) [VFH71209.1]; SAMEA2434504_01059 (CpoA) [VFH72953.1]; SAMEA2434504_01642 (TagE) [VFH74096.1]
GT5 (1): SAMEA2434504_01107 (GlgA) [VFH73047.1]
GT8 (9): SAMEA2434504_01648 (Gspa_1) [VFH74108.1]; SAMEA2434504_00471 (fragment) [VFH71808.1]; SAMEA2434504_01654 (Gspa_4) [VFH74120.1]; SAMEA2434504_01649 (Gspa_2) [VFH74110.1]; SAMEA2434504_01662 (fragment) [VFH74136.1]; SAMEA2434504_01661 (Gspa_7) [VFH74134.1]; SAMEA2434504_01655 (Gspa_5) [VFH74122.1]; SAMEA2434504_01659 (Gspa_6) [VFH74130.1]; SAMEA2434504_01641 [VFH74094.1]
GT8+GT101 (1): SAMEA2434504_01651 (Gspa_3) [VFH74114.1]
GT28 (1): SAMEA2434504_00683 (MurG) [VFH72227.1]
GT35 (1): SAMEA2434504_01993 (Glgp-2) [VFH74736.1]
GT51 (3): SAMEA2434504_00404 (Pbp1A) [VFH71679.1]; SAMEA2434504_01889 (Pbp2A) [VFH74554.1]; SAMEA2434504_01986 (Pbp1B) [VFH74722.1]
GT113 (1): SAMEA2434504_01652 [VFH74116.1]
GT119 (2): SAMEA2434504_01050 (FtsW) [VFH72937.1]; SAMEA2434504_00794 (RodA) [VFH72441.1]
GT121 (1): SAMEA2434504_01771 [VFH74347.1]
GT134 (1): SAMEA2434504_00392 [VFH71655.1]
GTnc (2): SAMEA2434504_00390 [VFH71651.1]; SAMEA2434504_00892 [VFH72630.1]
PL12 (1): SAMEA2434504_00368 [VFH71607.1]
CE4 (1): SAMEA2434504_01394 (PgdA) [VFH73610.1]
CE7 (1): SAMEA2434504_01580 (CaH) [VFH73972.1]
CE9 (1): SAMEA2434504_01931 (NagA) [VFH74638.1]
CBM34+GH13 (1): SAMEA2434504_01030 (BbmA) (fragment) [VFH72899.1]
CBM40+GH33 (1): neuraminidase (Nana_2) [VFH73968.1]
CBM40+GH33+GH33 (1): SAMEA2434504_01572 (NanB) [VFH73956.1]
CBM41+CBM41+CBM48+GH13 (1): SAMEA2434504_00302 (Pula_1) [VFH71477.1]
CBM41+CBM48+GH13 (1): SAMEA2434504_01102 (Pula_2) [VFH73037.1]
CBM47 (2): SAMEA2434504_00814 (fragment) [VFH72481.1]; SAMEA2434504_00815 (Ply_1) (fragment) [VFH72483.1]
CBM48+GH13 (1): SAMEA2434504_01104 (GlgB) [VFH73041.1]
CBM50 (2): SAMEA2434504_00147 (XlyA) [VFH71147.1]; SAMEA2434504_01939 [VFH74654.1]
CBM70+PL8 (1): SAMEA2434504_00356 [VFH71583.1]